A KEGG organism pathway
Organism: Nitrososphaera viennensis (Prokaryotes > Archaea > Nitrososphaerota > Nitrososphaera)
Genes are placed on KEGG's reference pathway by orthology. The organism may not use every step.

## Reaction sequence 1
(1) D-Fructose 6-phosphate <=> D-Mannose 6-phosphate. D-Mannose 6-phosphate <=> D-Fructose 6-phosphate (R00772, EC 5.3.1.8). Catalysed by mannose-6-phosphate isomerase: NVIE_011080, NVIE_021670.
(2) D-Mannose 6-phosphate <=> D-Mannose 1-phosphate (R01818, EC 5.4.2.8). Catalysed by phosphomannomutase / phosphoglucomutase: NVIE_015310, glmM (NVIE_029320).
(3) D-Mannose 1-phosphate <=> GDP-mannose. GTP + D-Mannose 1-phosphate <=> Diphosphate + GDP-mannose (R00885, EC 2.7.7.13). Catalysed by mannose-1-phosphate guanylyltransferase: NVIE_006800.

## Further reactions
* D-Fructose 6-phosphate => D-Glucosamine 6-phosphate. L-Glutamine + D-Fructose 6-phosphate <=> L-Glutamate + D-Glucosamine 6-phosphate (R00768, EC 2.6.1.16). Catalysed by glutamine---fructose-6-phosphate transaminase (isomerizing): NVIE_007750, glmS1 (NVIE_008270), glmS2 (NVIE_010410).
* alpha-D-Glucose 6-phosphate <=> D-Glucose 1-phosphate. D-Glucose 1-phosphate <=> alpha-D-Glucose 6-phosphate (R00959, EC 5.4.2.2). Catalysed by phosphomannomutase / phosphoglucomutase: NVIE_015310, glmM.
* alpha-D-Galactose 1-phosphate <=> UDP-alpha-D-galactose. UDP-glucose + alpha-D-Galactose 1-phosphate <=> D-Glucose 1-phosphate + UDP-alpha-D-galactose (R00955, EC 2.7.7.12). Catalysed by UDPglucose--hexose-1-phosphate uridylyltransferase: galT (NVIE_006900).
* UDP-glucose <=> UDP-alpha-D-galactose (R00291, EC 5.1.3.2). Catalysed by UDP-glucose 4-epimerase: NVIE_021680.

This pathway is Amino sugar and nucleotide sugar metabolism - Nitrososphaera viennensis.
KEGG pathway nvn00520
Class: Metabolism > Glycan biosynthesis and metabolism

## Modules complete in this genome
* GDP-Man biosynthesis, Fru-6P => GDP-Man (M01000)
